EMBL GEMs Thermomonospora curvata DSM 43183: Threonine and Lysine Metabolism
Organism: Thermomonospora curvata DSM 43183
13 reactions and 17 genes.
The model file names no subsystems; reactions are grouped by the subsystem or pathway that their identifiers have in BiGG, VMH, KEGG or MetaCyc, so a group may be only a fragment of its pathway.

1. Aspartate kinase (ASPK), EC 2.7.2.4
   L-Aspartate + ATP ⇌ 4-Phospho-L-aspartate + ADP  (cytosol)
   Genes: WP_012855184.1

2. Aspartate-semialdehyde dehydrogenase (ASAD), EC 1.2.1.11
   L-Aspartate 4-semialdehyde + NADP+ + Phosphate ⇌ 4-Phospho-L-aspartate + H+ + NADPH  (cytosol)
   Genes: WP_012855185.1

3. L-allo-threonine dehydrogenase (ATHRDHr), EC 1.1.1.381
   L-Allo-threonine + NADP+ ⇌ L-2-Amino-3-oxobutanoate + H+ + NADPH  (cytosol)
   Genes: WP_012851071.1

4. Homoserine dehydrogenase (NADPH) (HSDy), EC 1.1.1.3
   L-Homoserine + NADP+ ⇌ L-Aspartate 4-semialdehyde + H+ + NADPH  (cytosol)
   Genes: WP_041440117.1

5. Dihydrodipicolinate synthase (DHDPS)
   L-Aspartate 4-semialdehyde + Pyruvate → 2,3-Dihydrodipicolinate + H+ + 2 H2O  (cytosol)
   Genes: WP_012853632.1

6. Dihydrodipicolinate reductase (NADPH) (DHDPRy), EC 1.3.1.26
   2,3-Dihydrodipicolinate + H+ + NADPH → NADP+ + 2,3,4,5-Tetrahydrodipicolinate  (cytosol)
   Genes: WP_012853643.1 or WP_012853990.1

7. Tetrahydrodipicolinate succinylase (THDPS), EC 2.3.1.117
   H2O + Succinyl-CoA + 2,3,4,5-Tetrahydrodipicolinate → CoA + N-Succinyl-2-L-amino-6-oxoheptanedioate  (cytosol)
   Genes: WP_041439343.1

8. Succinyldiaminopimelate transaminase (SDPTA), EC 2.6.1.17
   2-Oxoglutarate + N-Succinyl-LL-2,6-diaminoheptanedioate ⇌ L-Glutamate + N-Succinyl-2-L-amino-6-oxoheptanedioate  (cytosol)
   Genes: WP_012851519.1 or WP_012853282.1

9. Homoserine kinase (HSK), EC 2.7.1.39
   ATP + L-Homoserine → ADP + H+ + O-Phospho-L-homoserine  (cytosol)
   Genes: WP_012854249.1

10. Threonine synthase (THRS), EC 4.2.3.1
   H2O + O-Phospho-L-homoserine → Phosphate + L-Threonine  (cytosol)
   Genes: WP_012851176.1 or WP_012854251.1

11. Succinyl-diaminopimelate desuccinylase (SDPDS), EC 3.5.1.18
   H2O + N-Succinyl-LL-2,6-diaminoheptanedioate → LL-2,6-Diaminoheptanedioate + Succinate  (cytosol)
   Genes: WP_012851539.1

12. Diaminopimelate epimerase (DAPE), EC 5.1.1.7
   LL-2,6-Diaminoheptanedioate ⇌ Meso-2,6-Diaminoheptanedioate  (cytosol)
   Genes: WP_012853604.1

13. Diaminopimelate decarboxylase (DAPDC), EC 4.1.1.20
   Meso-2,6-Diaminoheptanedioate + H+ → CO2 + L-Lysine  (cytosol)
   Genes: WP_012854253.1 or WP_012855166.1